Putrescine degradation in Klebsiella pneumoniae subsp. ozaenae

Class: Amine and polyamine degradation. Proteins placed by automatic annotation (unreviewed entries).

Sub-pathway: 4-aminobutanoate from 4-aminobutanal
Step 1 of 1: aminobutyraldehyde dehydrogenase (EC 1.2.1.19). Genes: prr (NCTC5050_04448, A0A378B466)
  4-aminobutanal + NAD(+) + H2O = 4-aminobutanoate + NADH + 2 H(+) [RHEA:19105]
  5-aminopentanal + NAD(+) + H2O = 5-aminopentanoate + NADH + 2 H(+) [RHEA:61632]
